Pathway: Photosynthesis - Staphylococcus massiliensis WGS1515
KEGG pathway smls00195
Organism: Staphylococcus massiliensis WGS1515
The steps and any description are KEGG's general ones. This genome's genes are matched to them by orthology.
Only part of this genome's gene assignments is listed here.
Class: Metabolism > Energy metabolism

## Genes
* atpE (ACF3N8_05340): F-type H+-transporting ATPase subunit c [K02110]
* atpA (ACF3N8_05355): F-type H+/Na+-transporting ATPase subunit alpha [K02111; EC 7.1.2.2, 7.2.2.1]
